A KEGG organism pathway
Organism: Rhodobacterales bacterium HKCCA1288 (Prokaryotes > Bacteria > Alphaproteobacteria > unclassified Rhodobacterales)
The steps and any description are KEGG's general ones. This genome's genes are matched to them by orthology.

Reaction sequence 1
(1) GTP => (8S)-3',8-Cyclo-7,8-dihydroguanosine 5'-triphosphate. GTP + S-Adenosyl-L-methionine + Reduced acceptor <=> (8S)-3',8-Cyclo-7,8-dihydroguanosine 5'-triphosphate + 5'-Deoxyadenosine + L-Methionine + Acceptor (R09394, EC 4.1.99.22). Catalysed by GTP 3',8-cyclase: moaA (I3V23_05605).
(2) (8S)-3',8-Cyclo-7,8-dihydroguanosine 5'-triphosphate => Precursor Z. (8S)-3',8-Cyclo-7,8-dihydroguanosine 5'-triphosphate + H2O <=> Precursor Z + Diphosphate (R11372, EC 4.6.1.17). Catalysed by cyclic pyranopterin monophosphate synthase: moaC (I3V23_03535).
(3) Precursor Z => Molybdopterin. Precursor Z + 2 Thiocarboxy-[sulfur-carrier protein] <=> Molybdopterin + 2 Sulfur-carrier protein (R09395, EC 2.8.1.12). Catalysed by molybdopterin synthase catalytic subunit: I3V23_07415.
(4) Molybdopterin => Adenylated molybdopterin. ATP + Molybdopterin <=> Diphosphate + Adenylated molybdopterin (R09726, EC 2.7.7.75). Catalysed by molybdopterin adenylyltransferase: moaB (I3V23_07360).
(5) Adenylated molybdopterin => Molybdoenzyme molybdenum cofactor. Adenylated molybdopterin + Molybdate <=> Molybdoenzyme molybdenum cofactor + AMP + H2O (R09735, EC 2.10.1.1). Catalysed by molybdopterin molybdotransferase: I3V23_03540.

Reaction sequence 2 (genes listed for only part of it)
(1) GTP => Formamidopyrimidine nucleoside triphosphate. GTP + H2O <=> Formamidopyrimidine nucleoside triphosphate (R00428, EC 3.5.4.16). Catalysed by GTP cyclohydrolase IB: I3V23_04545.
(2) Formamidopyrimidine nucleoside triphosphate => 2,5-Diaminopyrimidine nucleoside triphosphate. Formamidopyrimidine nucleoside triphosphate + H2O <=> 2,5-Diaminopyrimidine nucleoside triphosphate + Formate (R05046, EC 3.5.4.16). Catalysed by GTP cyclohydrolase IB: I3V23_04545.
(3) 2,5-Diaminopyrimidine nucleoside triphosphate <=> 2,5-Diamino-6-(5'-triphosphoryl-3',4'-trihydroxy-2'-oxopentyl)-amino-4-oxopyrimidine (R05048, EC 3.5.4.16). Catalysed by GTP cyclohydrolase IB: I3V23_04545.
(4) 2,5-Diamino-6-(5'-triphosphoryl-3',4'-trihydroxy-2'-oxopentyl)-amino-4-oxopyrimidine => 7,8-Dihydroneopterin 3'-triphosphate. 7,8-Dihydroneopterin 3'-triphosphate + H2O <=> 2,5-Diamino-6-(5'-triphosphoryl-3',4'-trihydroxy-2'-oxopentyl)-amino-4-oxopyrimidine (R04639, EC 3.5.4.16). Catalysed by GTP cyclohydrolase IB: I3V23_04545.
(5) 7,8-Dihydroneopterin 3'-triphosphate => Dihydroneopterin phosphate. Reaction R04638. No gene is listed for this step.
(6) Dihydroneopterin phosphate => 7,8-Dihydroneopterin. Reaction R04621. No gene is listed for this step.
(7) 7,8-Dihydroneopterin => 6-(Hydroxymethyl)-7,8-dihydropterin. 7,8-Dihydroneopterin <=> Glycolaldehyde + 6-(Hydroxymethyl)-7,8-dihydropterin (R03504, EC 4.1.2.25). Catalysed by 7,8-dihydroneopterin aldolase/epimerase/oxygenase: I3V23_04760.
(8) 6-(Hydroxymethyl)-7,8-dihydropterin => 6-Hydroxymethyl-7,8-dihydropterin diphosphate. ATP + 6-(Hydroxymethyl)-7,8-dihydropterin <=> AMP + 6-Hydroxymethyl-7,8-dihydropterin diphosphate (R03503, EC 2.7.6.3). Catalysed by 2-amino-4-hydroxy-6-hydroxymethyldihydropteridine diphosphokinase: folK (I3V23_10255).
(9) From the product of step 7: 6-(Hydroxymethyl)-7,8-dihydropterin => Dihydropteroate. 6-(Hydroxymethyl)-7,8-dihydropterin + 4-Aminobenzoate <=> Dihydropteroate + H2O (R03066, EC 2.5.1.15). Catalysed by dihydropteroate synthase: folP (I3V23_04755).
(10) From the product of step 8: 6-Hydroxymethyl-7,8-dihydropterin diphosphate => Dihydropteroate. 6-Hydroxymethyl-7,8-dihydropterin diphosphate + 4-Aminobenzoate <=> Diphosphate + Dihydropteroate (R03067, EC 2.5.1.15). Catalysed by dihydropteroate synthase: folP.
(11) Dihydropteroate => Dihydrofolate. ATP + Dihydropteroate + L-Glutamate <=> ADP + Orthophosphate + Dihydrofolate (R02237, EC 6.3.2.12, 6.3.2.17). Catalysed by dihydrofolate synthase / folylpolyglutamate synthase: I3V23_09635.
(12) Dihydrofolate <=> Tetrahydrofolate. Tetrahydrofolate + NAD+ <=> Dihydrofolate + NADH + H+ (R00936, EC 1.5.1.3). Catalysed by dihydrofolate reductase: I3V23_05670. Alternatively: Tetrahydrofolate + NADP+ <=> Dihydrofolate + NADPH + H+ (R00939, EC 1.5.1.3). Catalysed by dihydrofolate reductase: I3V23_05670.

Further reactions
GTP => 2,5-Diamino-6-(5-phospho-D-ribosylamino)pyrimidin-4(3H)-one. GTP + 4 H2O <=> Formate + 2,5-Diamino-6-(5-phospho-D-ribosylamino)pyrimidin-4(3H)-one + 2 Orthophosphate (R00425, EC 3.5.4.25). Catalysed by GTP cyclohydrolase II: ribA (I3V23_08100).
7,8-Dihydroneopterin => 7,8-Dihydroxanthopterin. 7,8-Dihydroneopterin + Oxygen <=> 7,8-Dihydroxanthopterin + Formate + Glycolaldehyde (R11037, EC 1.13.11.81). Catalysed by 7,8-dihydroneopterin aldolase/epimerase/oxygenase: I3V23_04760.
7,8-Dihydroneopterin <=> 7,8-Dihydromonapterin (R11073, EC 5.1.99.8). Catalysed by 7,8-dihydroneopterin aldolase/epimerase/oxygenase: I3V23_04760.
Dihydrofolate <=> Folate. Dihydrofolate + NAD+ <=> Folate + NADH + H+ (R02235, EC 1.5.1.3). Catalysed by dihydrofolate reductase: I3V23_05670.
Folate => Tetrahydrofolate. Tetrahydrofolate + 2 NAD+ <=> Folate + 2 NADH + 2 H+ (R00937, EC 1.5.1.3). Catalysed by dihydrofolate reductase: I3V23_05670.
Tetrahydrofolate <=> THF-L-glutamate. ATP + Tetrahydrofolate + L-Glutamate <=> ADP + Orthophosphate + THF-L-glutamate (R00942, EC 6.3.2.17). Catalysed by dihydrofolate synthase / folylpolyglutamate synthase: I3V23_09635.
Folate => Tetrahydrofolate. Tetrahydrofolate + 2 NADP+ <=> Folate + 2 NADPH + 2 H+ (R00940, EC 1.5.1.3). Catalysed by dihydrofolate reductase: I3V23_05670.
Dihydrofolate <=> Folate. Dihydrofolate + NADP+ <=> Folate + NADPH + H+ (R02236, EC 1.5.1.3). Catalysed by dihydrofolate reductase: I3V23_05670.
4a-Hydroxytetrahydrobiopterin => Dihydrobiopterin. 4a-Hydroxytetrahydrobiopterin <=> Dihydrobiopterin + H2O (R04734, EC 4.2.1.96). Catalysed by 4a-hydroxytetrahydrobiopterin dehydratase: I3V23_09745.
7,8-Dihydrobiopterin => Tetrahydrobiopterin. Tetrahydrobiopterin + NADP+ <=> 7,8-Dihydrobiopterin + NADPH + H+ (R11765, EC 1.5.1.3). Catalysed by dihydrofolate reductase: I3V23_05670.
Molybdoenzyme molybdenum cofactor => Guanylyl molybdenum cofactor. Molybdoenzyme molybdenum cofactor + GTP <=> Guanylyl molybdenum cofactor + Diphosphate (R11581, EC 2.7.7.77). Catalysed by molybdenum cofactor guanylyltransferase: mobA (I3V23_08290).
Molybdoenzyme molybdenum cofactor => Cytidylyl molybdenum cofactor. Molybdoenzyme molybdenum cofactor + CTP <=> Cytidylyl molybdenum cofactor + Diphosphate (R11582, EC 2.7.7.76). Catalysed by molybdenum cofactor cytidylyltransferase: I3V23_03770.
THF-polyglutamate <=> THF-polyglutamate. ATP + THF-polyglutamate(n) + L-Glutamate <=> ADP + Orthophosphate + THF-polyglutamate(n+1) (R04241, EC 6.3.2.17). Catalysed by dihydrofolate synthase / folylpolyglutamate synthase: I3V23_09635.

The pathway described above: Folate biosynthesis - Rhodobacterales bacterium HKCCA1288
KEGG pathway rbx00790
Class: Metabolism > Metabolism of cofactors and vitamins

Modules complete in this genome
Molybdenum cofactor biosynthesis, GTP => molybdenum cofactor (M00880)
